Phosphatidylglycerol biosynthesis in Iodidimonas gelatinilytica

Class: Phospholipid metabolism. Proteins placed by automatic annotation (unreviewed entries).

Sub-pathway: phosphatidylglycerol from CDP-diacylglycerol
Step 2 of 2: phosphatidylglycerophosphatase (EC 3.1.3.27). Genes: pgpA (JCM17845_20740, A0A5A7MP51)
  a 1,2-diacyl-sn-glycero-3-phospho-(1'-sn-glycero-3'-phosphate) + H2O = a 1,2-diacyl-sn-glycero-3-phospho-(1'-sn-glycerol) + phosphate [RHEA:33751]
